Organism: Paracidovorax wautersii. Proteins placed by automatic annotation (unreviewed entries).

Sub-pathway: N-formimidoyl-L-glutamate from L-histidine
Step 1 of 3: histidine ammonia-lyase (EC 4.3.1.3). Genes: hutH (SAMN04489711_10925, A0A1I2F2D5)
  L-histidine = trans-urocanate + NH4(+) [RHEA:21232]
Step 2 of 3: urocanate hydratase (EC 4.2.1.49). Genes: hutU (SAMN04489711_10926, A0A1I2F200)
  4-imidazolone-5-propanoate = trans-urocanate + H2O [RHEA:13101]
Step 3 of 3: imidazolonepropionase (EC 3.5.2.7). Genes: hutI (SAMN04489711_10928, A0A1I2F140)
  4-imidazolone-5-propanoate + H2O = N-formimidoyl-L-glutamate [RHEA:23660]

Pathway: L-histidine degradation into L-glutamate (amino-acid degradation) in Paracidovorax wautersii.
